Gibberellin signaling

Organism: Oryza sativa Indica Group
Source: Plant Reactome R-OSI-5679411; GO: gibberellin mediated signaling pathway (GO:0010476)

Inferred computationally, by protein orthology, from the curated rice pathway; names of forms and residue numbers follow that pathway's proteins.

Parent pathway: Hormone signaling, transport, and metabolism

Steps (the source gives no order; links and order are inferred where one step's product is used by another):

Step 1. GID1 binds GA4
Reaction: GA4 [cytosol] + BGIOSGA019854 [cytosol] => GA-GID1 complex [nucleoplasm]
Where:
  GA4 = gibberellin A4
  GA-GID1 complex = complex of GA4, BGIOSGA019854
Leads to: step 3, step 2

Step 2. Transport of GA-GID1 complex to nucleus
Reaction: GA-GID1 complex => GA-GID1 complex
Location: nucleoplasm
Leads to: step 3

Step 3. GA-GID1 complex binds SLR1/DELLA like
Reaction: GA-GID1 complex + SLR1 => GID1-GA-DELLA complex
Location: nucleoplasm
Where:
  GID1-GA-DELLA complex = complex of GA-GID1 complex, SLR1

Step 4. GID1-GA-DELLA/SLR1/GID2 polyubiquitination and degradation
Reaction: GID1-GA-DELLA/SLR1/ GID2 [nucleoplasm] => polyubquitination and proteosomal degradation of DELLA/SLR1
Where:
  GID1-GA-DELLA/SLR1/ GID2 = complex of GID1-GA-DELLA complex, Ghost homologue of GID 2 (LOC_Os02g36974)

Step 5. IDD-like-regulated transcription
Reaction: IDD like => IDD induced transcription
Location: nucleoplasm
Activated by: SLR1
Where:
  IDD like = any of BGIOSGA002939, BGIOSGA003122, BGIOSGA003803, BGIOSGA016934, BGIOSGA026514, BGIOSGA029292

Step 6. JAZ induced repression of Jasmonic acid responsive transcription
Reaction: JAZ1 like [nucleoplasm] => JAZ induced repression of Jasmonic acid responsive transcription
Where:
  JAZ1 like = any of BGIOSGA010559, TIFY10B, TIFY10C

Step 7. PIF-like-regulated transcription
Reaction: PIF4 like => PIF regulated transcription
Location: nucleoplasm
Where:
  PIF4 like = any of BGIOSGA037772, BGIOSGA025137, BGIOSGA013672

Step 8. BZR/BES-regulated transcription
Reaction: BZR/BES => BZR regulated transcription
Location: nucleoplasm
Inhibitors (-): SLR1
Where:
  BZR/BES = any of BZR1, BGIOSGA002172, BGIOSGA006827

Genes (17): BGIOSGA002172, BGIOSGA002939, BGIOSGA003122, BGIOSGA003803, BGIOSGA006827, BGIOSGA010559, BGIOSGA013672, BGIOSGA016934, BGIOSGA019854, BGIOSGA025137, BGIOSGA026514, BGIOSGA029292, BGIOSGA037772, BZR1, SLR1, TIFY10B, TIFY10C